# Protein homeostasis > ubiquitin-proteasome system > ubiquitin-fold protein conjugation > ubiquitin conjugation (ubiquitylation) > polyubiquitination > ligating E3 protein (RGLG)

Organism: Daucus carota
Source: MapMan bin assignment (PLAZA 5.0)

Genes assigned to this bin (7):
- DCAR_007457
- DCAR_011266
- DCAR_011894
- DCAR_013712
- DCAR_021738
- DCAR_026194
- DCAR_030827

Identifier: 19.2.2.1.5.2
Parent bin: Protein homeostasis > ubiquitin-proteasome system > ubiquitin-fold protein conjugation > ubiquitin conjugation (ubiquitylation) > polyubiquitination
